Organism: Brachypodium distachyon
Source: MapMan bin assignment (PLAZA 5.0)

Genes assigned to this bin (1):
- LOC100827837 (dnaJ homolog subfamily C member 2)

MapMan bin: Protein homeostasis > protein quality control > ribosome-associated chaperone activities > co-chaperone (ZRF)
Identifier: 19.1.2.3
Parent bin: Protein homeostasis > protein quality control > ribosome-associated chaperone activities
